Organism: Adhaeribacter rhizoryzae. Proteins placed by automatic annotation (unreviewed entries).

Sub-pathway: S-adenosyl-L-methionine from L-methionine
Step 1 of 1: methionine adenosyltransferase (EC 2.5.1.6). Genes: metK (F0145_22800, A0A5M6D0X6)
  L-methionine + ATP + H2O = S-adenosyl-L-methionine + phosphate + diphosphate [RHEA:21080]

Pathway: S-adenosyl-L-methionine biosynthesis (amino-acid biosynthesis) in Adhaeribacter rhizoryzae.
